One subsystem of EMBL GEMs Brachybacterium massiliense mt5, a genome-scale metabolic model of Brachybacterium massiliense mt5: 11 reactions and 12 genes.
The model file names no subsystems; reactions are grouped by the subsystem or pathway that their identifiers have in BiGG, VMH, KEGG or MetaCyc, so a group may be only a fragment of its pathway.

1. Alanyl aminopeptidase (cys-gly), EC 3.4.13.18
   Cys-Gly + H2O => L-Cysteine + Glycine  (cytosol)
   Genes: WP_087483248.1 or WP_087485248.1 or WP_087485462.1

2. Cysteine synthase  Thiosulfate, EC 2.5.1.47, 2.5.1.49, 4.2.99.8
   O-Acetyl-L-serine + Reduced thioredoxin + Thiosulfate <=> Acetate + L-Cysteine + H+ + Sulfite + Oxidized thioredoxin  (cytosol)
   Genes: WP_087483305.1

3. Cysteine Desulfhydrase, EC 4.4.1.8
   L-Cysteine + H2O => Hydrogen sulfide + Ammonium + Pyruvate  (cytosol)
   Genes: WP_087484604.1

4. Cysteine synthase, EC 2.5.1.65
   O-Acetyl-L-serine + Hydrogen sulfide => Acetate + L-Cysteine + H+  (cytosol)
   Genes: WP_087483305.1 or WP_087486019.1 or WP_087486395.1

5. Cysteine synthase, EC 2.5.1.47, 2.5.1.65
   O-Acetyl-L-serine + Hydrogen sulfide => Acetate + L-Cysteine  (cytosol)
   Genes: WP_087483305.1

6. Sulfate adenyltransferase, EC 2.7.7.4
   ATP + GTP + H2O + Sulfate => Adenosine 5'-phosphosulfate + GDP + Phosphate + Diphosphate  (cytosol)
   Genes: WP_087484113.1

7. Adenylyl-sulfate kinase, EC 2.7.1.25
   Adenosine 5'-phosphosulfate + ATP => ADP + H+ + 3'-Phosphoadenylyl sulfate  (cytosol)
   Genes: WP_087485832.1

8. Phosphoadenylyl-sulfate reductase (thioredoxin), EC 1.8.4.8
   3'-Phosphoadenylyl sulfate + Reduced thioredoxin => 2 H+ + Adenosine 3',5'-bisphosphate + Sulfite + Oxidized thioredoxin  (cytosol)
   Genes: WP_087486327.1

9. 3',5'-bisphosphate nucleotidase, EC 3.1.3.7
   H2O + Adenosine 3',5'-bisphosphate => AMP + Phosphate  (cytosol)

10. Serine O-acetyltransferase, EC 2.3.1.30
   Acetyl-CoA + L-Serine <=> O-Acetyl-L-serine + CoA  (cytosol)
   Genes: WP_087483306.1

11. O-acetyl-L-serine sulfhydrylase, EC 2.5.1.47
   O-Acetyl-L-serine + Thiosulfate => Acetate + S-Sulfo-L-cysteine  (cytosol)
   Genes: WP_087483305.1 or WP_087486378.1

Subsystem: Cysteine Metabolism